Organism: Bartonella schoenbuchensis m07a. Proteins placed by automatic annotation (unreviewed entries).

Sub-pathway: L-homoserine from L-aspartate
Step 1 of 3: aspartate kinase (EC 2.7.2.4). Genes: lysC (m07a_02970, N6VK46)
  L-aspartate + ATP = 4-phospho-L-aspartate + ADP [RHEA:23776]
Step 2 of 3: aspartate-semialdehyde dehydrogenase (EC 1.2.1.11). Genes: asd (m07a_10180, N6ULC9)
  L-aspartate 4-semialdehyde + phosphate + NADP(+) = 4-phospho-L-aspartate + NADPH + H(+) [RHEA:24284]

Not placed at a step:
Other members. Genes: hom (m07a_07080, N6UNS0)

Pathway: L-methionine biosynthesis via de novo pathway (amino-acid biosynthesis) in Bartonella schoenbuchensis m07a.
